Spermidine biosynthesis in Streptomyces griseoluteus

Class: Amine and polyamine biosynthesis. Proteins placed by automatic annotation (unreviewed entries).

Sub-pathway: spermidine from putrescine
Step 1 of 1: spermidine synthase (EC 2.5.1.16). Genes: speE (E5082_13610, A0A4Z1DKR3)
  S-adenosyl 3-(methylsulfanyl)propylamine + putrescine = S-methyl-5'-thioadenosine + spermidine + H(+) [RHEA:12721]
